Chlorella Ohadii GEM (fayazsoleymani/c_ohadii_GEM): glycolysis IV (plant cytosol)
Organism: Chlorella ohadii
10 reactions and 21 genes.

- ATP + 3-phospho-D-glycerate → 3-phospho-D-glyceroyl phosphate + ADP in the chloroplast. phosphoglycerate kinase;3-phosphoglycerate kinase (EC 2.7.2.3), encoded by KAI7844575.1 or KAI7841103.1. KEGG R01512.
- D-glyceraldehyde 3-phosphate → glycerone phosphate in the chloroplast. triosephosphate isomerase;D-glyceraldehyde-3-phosphate aldose-ketose-isomerase;triose phosphate isomerase;triose-phosphate isomerase, encoded by KAI7844483.1 or KAI7844482.1 or KAI7837786.1.
- D-glyceraldehyde 3-phosphate + glycerone phosphate → beta-D-fructose 1,6-bisphosphate in the chloroplast. fructose-1,6-bisphosphate aldolase;D-fructose-1,6-bisphosphate D-glyceraldehyde-3-phosphate-lyase (glycerone-phosphate-forming);fructose bisphosphate aldolase;fructose-bisphosphate aldolase;D-fructose 1,6-bisphosphate aldolase (EC 4.1.2.13), encoded by KAI7838012.1 or KAI7844816.1 or KAI7840764.1 or KAI7838013.1 or KAI7840511.1. KEGG R01068.
- ATP + beta-D-fructofuranose 6-phosphate → beta-D-fructose 1,6-bisphosphate + H+ + ADP in the chloroplast. 6-phosphofructose kinase;6-phosphofructokinase (EC 2.7.1.11), encoded by KAI7838960.1. KEGG R00756.
- D-glyceraldehyde 3-phosphate → glycerone phosphate in the mitochondrion. triosephosphate isomerase;D-glyceraldehyde-3-phosphate aldose-ketose-isomerase;triose phosphate isomerase;triose-phosphate isomerase_mitochondrion, encoded by KAI7837786.1.
- 3-phospho-D-glyceroyl phosphate + NADH + H+ → NAD+ + phosphate + D-glyceraldehyde 3-phosphate in the cytoplasm. glyceraldehyde-3-phosphate dehydrogenase;NAD-dependent glyceraldehyde-3-phosphate dehydrogenase;glyceraldehyde 3-phosphate dehydrogenase;NAD+-dependent glyceraldehyde-3-phosphate dehydrogenase (EC 1.2.1.12), encoded by KAI7835402.1 or KAI7839438.1 or KAI7837751.1 or KAI7835403.1. KEGG R01061.
- D-glyceraldehyde 3-phosphate → glycerone phosphate in the cytoplasm. triosephosphate isomerase;D-glyceraldehyde-3-phosphate aldose-ketose-isomerase;triose phosphate isomerase;triose-phosphate isomerase_cytoplasm, encoded by KAI7844483.1 or KAI7844482.1.
- phosphoenolpyruvate + H2O → 2-phospho-D-glycerate in the cytoplasm. phosphoglycerate enolase;phosphopyruvate hydratase (EC 4.2.1.11), encoded by KAI7836164.1. KEGG R00658.
- 2-phospho-D-glycerate → 3-phospho-D-glycerate in the cytoplasm. 2,3-bisphosphoglycerate-independent phosphoglycerate mutase;2,3-bisphosphoglycerate-dependent phosphoglycerate mutase;cofactor-independent phosphoglycerate mutase (EC 5.4.2.12), encoded by KAI7842857.1 or KAI7837955.1 or KAI7845742.1. KEGG R01518.
- diphosphate + 6-O-phosphonato-beta-D-fructofuranose → phosphate + H+ + 1,6-di-O-phosphonato-beta-D-fructofuranose in the cytoplasm. diphosphate:fructose-6-phosphate 1-phosphotransferase;diphosphatemdashfructose-6-phosphate 1-phosphotransferase (EC 2.7.1.90), encoded by KAI7839309.1 or KAI7839314.1. KEGG R00764. Closed in the default model.

Genes: KAI7844575.1, KAI7841103.1, KAI7844483.1, KAI7844482.1, KAI7837786.1, KAI7838960.1, KAI7842857.1, KAI7837955.1, KAI7845742.1, KAI7835402.1, KAI7839438.1, KAI7837751.1, KAI7835403.1, KAI7838012.1, KAI7844816.1, KAI7840764.1, KAI7838013.1, KAI7840511.1, KAI7836164.1, KAI7839309.1, KAI7839314.1